# Predicted complex C6orf141-PLCH1-SMG5-TBC1D4
Organism: Homo sapiens
Complex Portal accession: CPX-13575

Components:
1. TBC1D4 (TBC1 domain family member 4, UniProt O60343)
2. PLCH1 (1-phosphatidylinositol 4,5-bisphosphate phosphodiesterase eta-1, UniProt Q4KWH8)
3. C6orf141 (Uncharacterized protein C6orf141, UniProt Q5SZD1)
4. SMG5 (Nonsense-mediated mRNA decay factor SMG5, UniProt Q9UPR3)

hu.MAP: huMAP3_01829.1
Evidence: machine learning method evidence used in automatic assertion (ECO:0008004)